Oxidative phosphorylation in Bacillus solimangrovi

Class: Energy metabolism. Proteins placed by automatic annotation (unreviewed entries).

Member: cytochrome-c oxidase (EC 7.1.1.9). Genes: BFG57_01555 (A0A1E5LFJ8)
  4 Fe(II)-[cytochrome c] + O2 + 8 H(+)(in) = 4 Fe(III)-[cytochrome c] + 2 H2O + 4 H(+)(out) [RHEA:11436]
